# Photosynthesis > photophosphorylation > photosystem II > LHC-II complex > component LHCq

Organism: Solanum lycopersicum
Source: MapMan bin assignment (MapMan store resource 539)

Genes assigned to this bin (1):
- Solyc04g082920

Identifier: 1.1.1.1.5
Parent bin: Photosynthesis > photophosphorylation > photosystem II > LHC-II complex
